Organism: Streptomyces nanshensis. Proteins placed by automatic annotation (unreviewed entries).

Sub-pathway: 2-amino-4-hydroxy-6-hydroxymethyl-7,8-dihydropteridine diphosphate from 7,8-dihydroneopterin triphosphate
Step 3 of 4: dihydroneopterin aldolase (EC 4.1.2.25). Genes: AN218_04765 (A0A1E7LAG6), AN221_36770 (A0A1E7LI81)
  7,8-dihydroneopterin = 6-hydroxymethyl-7,8-dihydropterin + glycolaldehyde [RHEA:10540]
Step 4 of 4: 2-amino-4-hydroxy-6-hydroxymethyldihydropteridine diphosphokinase (EC 2.7.6.3). Genes: AN218_04760 (A0A1E7LAF6), AN221_36765 (A0A1E7LI93)
  6-hydroxymethyl-7,8-dihydropterin + ATP = (7,8-dihydropterin-6-yl)methyl diphosphate + AMP + H(+) [RHEA:11412]

Not placed at a step:
Other members. Genes: AN218_33665 (A0A1E7JZA8), AN221_41340 (A0A1E7LDW1)

Pathway: tetrahydrofolate biosynthesis (cofactor biosynthesis) in Streptomyces nanshensis.
